L-lysine degradation via saccharopine pathway in Pseudomyxococcus hansupus

Class: Amino-acid degradation. Proteins placed by automatic annotation (unreviewed entries).

Sub-pathway: glutaryl-CoA from L-lysine
Step 6 of 6: dihydrolipoyllysine-residue succinyltransferase (EC 2.3.1.61). Genes: A176_000860 (A0A0H4WQU4)
  N(6)-[(R)-dihydrolipoyl]-L-lysyl-[protein] + succinyl-CoA = N(6)-[(R)-S(8)-succinyldihydrolipoyl]-L-lysyl-[protein] + CoA [RHEA:15213]
